Organism: Alpinimonas psychrophila. Proteins placed by automatic annotation (unreviewed entries).

Other members. Genes: FB555_000198 (A0A7W3JS50), FB555_001320 (A0A7W3PP79)

Pathway: dTDP-L-rhamnose biosynthesis (carbohydrate biosynthesis) in Alpinimonas psychrophila.
